Sucrose metabolism in Bacillus coahuilensis p1.1.43

Class: Glycan biosynthesis. Proteins placed by automatic annotation (unreviewed entries).

Other members. Genes: Q75_16810 (A0A147K3V4)
